MapMan bin: Protein biosynthesis > organelle machinery > plastidial ribosome > large ribosomal subunit proteome > component psRPL1
Species: Erigeron canadensis
Database: MapMan bin assignment (PLAZA 5.0)
Identifier: 17.7.2.1.1
Parent bin: Protein biosynthesis > organelle machinery > plastidial ribosome > large ribosomal subunit proteome

Genes assigned to this bin (1):
- ECA238G3317
